Pathway: Aminobenzoate degradation - Microbacterium arborescens
KEGG pathway mark00627
Organism: Microbacterium arborescens (Prokaryotes > Bacteria > Actinomycetota > Microbacterium)
Projected from a reference pathway through KEGG orthologs, so not all of it need apply to this organism.
Class: Metabolism > Xenobiotics biodegradation and metabolism

Reactions:
- Benzoyl phosphate => Benzoate. Benzoyl phosphate + H2O <=> Benzoate + Orthophosphate (R01421, EC 3.6.1.7). Catalysed by acylphosphatase: QUC20_04155.
- Phenol => Catechol. Phenol + Oxygen + NADPH + H+ <=> Catechol + NADP+ + H2O (R00815, EC 1.14.13.7). Catalysed by phenol 2-monooxygenase (NADPH): QUC20_03105.
- Crotonoyl-CoA => (S)-3-Hydroxybutanoyl-CoA. (S)-3-Hydroxybutanoyl-CoA <=> Crotonoyl-CoA + H2O (R03026, EC 4.2.1.17). Catalysed by enoyl-CoA hydratase: QUC20_02135.
- Benzamide => Benzoate. Benzamide + H2O <=> Benzoate + Ammonia (R05590, EC 3.5.1.4). Catalysed by amidase: QUC20_01490, QUC20_13725.
